EMBL GEMs Acetobacter orientalis 21F 2: Methylglyoxal Metabolism
Organism: Acetobacter orientalis 21F 2
4 reactions and 6 genes.
The model file names no subsystems; reactions are grouped by the subsystem or pathway that their identifiers have in BiGG, VMH, KEGG or MetaCyc, so a group may be only a fragment of its pathway.

reaction | equation | compartment | EC | gene rule | PMID
MGSA: Methylglyoxal synthase | Dihydroxyacetone phosphate => Methylglyoxal + Phosphate | cytosol | 4.2.3.3 | none (spontaneous) | -
ALR2: Aldose reductase (methylglyoxal) | H+ + Methylglyoxal + Nicotinamide adenine dinucleotide phosphate - reduced => Acetol + Nicotinamide adenine dinucleotide phosphate | cytosol | 1.1.1.- | WP_048840386.1 or WP_048841218.1 or WP_048842149.1 | -
LGTHL: Lactoylglutathione lyase | Reduced glutathione + Methylglyoxal => (R)-S-Lactoylglutathione | cytosol | 4.4.1.5 | WP_048840532.1 | -
GLYOX: Hydroxyacylglutathione hydrolase | H2O + (R)-S-Lactoylglutathione => Reduced glutathione + H+ + D-Lactate | cytosol | 3.1.2.6 | WP_048839913.1 or WP_084594532.1 | -